A KEGG organism pathway
Organism: Cupriavidus necator N-1 (Prokaryotes > Bacteria > Betaproteobacteria > Cupriavidus)
Derived from the reference map by orthology, which does not show that the pathway is active here.

Reaction sequence 1 (genes listed for only part of it)
Step 1: Pyruvate => (R)-2-Methylmalate. Reaction R07399. No gene is listed for this step.
Step 2: (R)-2-Methylmalate <=> 2-Methylmaleate. (R)-2-Methylmalate <=> 2-Methylmaleate + H2O (R03896, EC 4.2.1.35). Catalysed by 3-isopropylmalate/(R)-2-methylmalate dehydratase large subunit: leuC2 (CNE_BB2p02400), leuC1 (CNE_2c00460), leuC (CNE_1c25040), leuC1 (CNE_BB2p00530), leuC2 (CNE_2c22430); 3-isopropylmalate/(R)-2-methylmalate dehydratase small subunit: leuD2 (CNE_BB2p02390), leuD1 (CNE_1c15700), leuD1 (CNE_2c00450), leuD2 (CNE_1c25030), leuD1 (CNE_BB2p00540), leuD2 (CNE_2c22440).
Step 3: 2-Methylmaleate <=> D-erythro-3-Methylmalate. 2-Methylmaleate + H2O <=> D-erythro-3-Methylmalate (R03898, EC 4.2.1.35). Catalysed by 3-isopropylmalate/(R)-2-methylmalate dehydratase large subunit: leuC2, leuC1, leuC; 3-isopropylmalate/(R)-2-methylmalate dehydratase small subunit: leuD2, leuD1.
Step 4: D-erythro-3-Methylmalate <=> 2-Oxobutanoate. 2-Oxobutanoate + CO2 + NADH + H+ <=> D-erythro-3-Methylmalate + NAD+ (R00994, EC 1.1.1.85). Catalysed by 3-isopropylmalate dehydrogenase: leuB3 (CNE_1c25020), leuB (CNE_BB1p10480).

Further reactions
* Pyruvate => Parapyruvate. Parapyruvate <=> 2 Pyruvate (R00008, EC 4.1.3.17). Catalysed by 4-hydroxy-4-methyl-2-oxoglutarate aldolase: proA (CNE_BB1p09170), menG1 (CNE_BB1p09540), menG5 (CNE_BB1p10290), CNE_BB1p01400, menG1 (CNE_2c03920).
* Pyruvate => (S)-2-Acetolactate. (S)-2-Acetolactate + CO2 <=> 2 Pyruvate (R00226, EC 2.2.1.6). Catalysed by acetolactate synthase I/II/III large subunit: ilvI (CNE_BB2p01970), ilvI (CNE_1c09780), ilvX (CNE_2c05320), ilvG (CNE_1c21360), alsS (CNE_BB1p00660), ilvI (CNE_BB1p01440), ilvB (CNE_2c06780); acetolactate synthase I/III small subunit: ilvH (CNE_1c09790).
* Propanoyl-CoA + Glyoxylate <=> L-erythro-3-Methylmalyl-CoA (R00934, EC 4.1.3.24). Catalysed by malyl-CoA/(S)-citramalyl-CoA lyase: mcl (CNE_BB1p10140).
* Itaconate <=> Itaconyl-CoA. ATP + Itaconate + CoA <=> ADP + Orthophosphate + Itaconyl-CoA (R02404, EC 6.2.1.5). Catalysed by succinyl-CoA synthetase alpha subunit: sucD1 (CNE_1c05700); succinyl-CoA synthetase beta subunit: sucC (CNE_1c05690).
* Itaconyl-CoA <=> Itaconate. Succinyl-CoA + Itaconate <=> Succinate + Itaconyl-CoA (R02407, EC 2.8.3.-). Catalysed by itaconate CoA-transferase: CNE_BB1p09810, CNE_BB1p10130, CNE_2c20670, CNE_2c17690, CNE_2c06340.
* (3S)-Citramalyl-CoA <=> Pyruvate. (3S)-Citramalyl-CoA <=> Acetyl-CoA + Pyruvate (R00237, EC 4.1.3.25). Catalysed by malyl-CoA/(S)-citramalyl-CoA lyase: mcl.
* (S)-2-Methylmalate <=> (3S)-Citramalyl-CoA. Succinyl-CoA + (S)-2-Methylmalate <=> Succinate + (3S)-Citramalyl-CoA (R03154, EC 2.8.3.22). Catalysed by itaconate CoA-transferase: CNE_BB1p09810, CNE_BB1p10130, CNE_2c20670, CNE_2c17690, CNE_2c06340.

The pathway described above: C5-Branched dibasic acid metabolism - Cupriavidus necator N-1
KEGG pathway cnc00660
Class: Metabolism > Carbohydrate metabolism
